phosphate acquisition

Organism: Sphagnum fallax
Source: SfallaxCyc enzyme list, placed on PMN pathways by enzyme name (computationally predicted pathway/genome database)

Identifier: PWY-6348
Pathway class: Phosphorus Compound Metabolism
Evidence in the reference record: computational

Summary (from the reference record of this pathway):
General Background Plant growth and development requires macro and micronutrients, some of which are available only from external sources like the soil in which they grow. Phosphorous is one such essential macronutrient, it is usually absorbed and utilized by the plants in the form of phosphate (also known as inorganic phosphate, or Pi) [PMID 18713395]. Many soils are deficient in phosphate, leading to phosphate starvation for plants growing in them. Plants develop several strategies to overcome phosphate limitation, including morphological, biochemical and physiological responses to enhance the acquisition of this vital macronutrient. These combined responses enhance the chances of plants to survive the prospects of phosphate starvation. Due to continous leaching, ancient soils are known to become limited in the availability of phosphate. Once absorbed, the phosphate is utilized inside the cells at optimum cellular concentration for the various developmental and biochemical processes. Phosphate acquisition is a complicated process and has various modified routes. The phosphate homeostasis is maintained by acquisition, limited consumption and effective recycling, when the supply and demand is not equitable. The molecular basis for these strategies is being studied in a number of species [PMID 19168668]. The Gulf Ryegrass is an ideal model plant as it hyperaccumulates phosphate utilizing multiple acquisition and mobilization systems under varying phosphate regimes [PMID 1882180]. In some plants the chief enzymes that partcipate in the transport and recycling of phosphate are developmentally regulated [PMID 12021284]. About This Pathway The Purple Acid Phosphatases (PAP's) are said to play a role in phosphate salvaging when cells are depleted or starved of phosphate and under oxidative stress. Thus PAP's are crucial for the cellular metabolism and energy transduction processes. PAP's have also been isolated from mammalian and fungal sources, although the physiological function of these enzymes has yet to be established [PMID 10510276]. Genes encoding such enzymes are also present in some bacteria, including cyanobacteria, but their role is not clear. It has been suggested that they prevent damage caused by generated by invaded host cells (mycobacteria) or by the light-harvesting complex (cyanobacteria) [PMID 11024303]. However, the enzyme of Burkholderia cenocepacia J2315 is induced by lack of phosphate and excreted from the cell, suggesting it may be involved in phosphate acquisition [PMID 19376213]. The PAP enzymes may exist in two forms: the inactive purple form, where the redox-active iron is in the ferric state, and the active pink form, where the iron is reduced to the ferrous state.The PAP's are expressed in a tissue specific manner and often exist as isozymes [PMID 16244908, 15375722]. The isozymes exhibit variation in molecular structure, substrate specficity and localization. Some PAP's, such as alkaline peroxidase / purple acid phosphatase from Solanum lycopersicum, are multifunctional enzymes that have both a purple acid phosphatase and an alkaline peroxidase function. These enzymes are hypothesized to function in the production of reactive oxygen species (ROS) [PMID 12473124]. The phosphatase and oxygen radical-generating activities of PAP's are functionally independent, similar to those of mammalian PAP [PMID 11890682].

Reaction steps:
1. a phosphate monoester + H2O => an alcohol + phosphate (EC 3.1.3.2; ACID-PHOSPHATASE-RXN)
   enzyme: acid phosphatase / phosphotransferase, encoded by Sphfalx13G013900, Sphfalx13G014500, Sphfalx01G002000, Sphfalx06G076400, Sphfalx13G038300, Sphfalx13G051400, Sphfalx06G098100, Sphfalx06G105900, Sphfalx14G002500, Sphfalx14G031700, Sphfalx15G057300, Sphfalx07G111500, Sphfalx02G000500, Sphfalx09G009600, Sphfalx09G074900, Sphfalx09G079300, Sphfalx10G034100, Sphfalx04G044600, Sphfalx18G039000, Sphfalx04G094800, Sphfalx11G066100, Sphfalx12G004800, Sphfalx12G005200, Sphfalx05G007900, Sphfalx05G073900
   enzyme: acid phosphatase, encoded by Sphfalx18G077900

Genes (26): Sphfalx13G013900, Sphfalx13G014500, Sphfalx01G002000, Sphfalx06G076400, Sphfalx13G038300, Sphfalx13G051400, Sphfalx06G098100, Sphfalx06G105900, Sphfalx14G002500, Sphfalx14G031700, Sphfalx15G057300, Sphfalx07G111500, Sphfalx02G000500, Sphfalx09G009600, Sphfalx09G074900, Sphfalx09G079300, Sphfalx10G034100, Sphfalx04G044600, Sphfalx18G039000, Sphfalx04G094800, Sphfalx11G066100, Sphfalx18G077900, Sphfalx12G004800, Sphfalx12G005200, Sphfalx05G007900, Sphfalx05G073900
